# Vesicle trafficking > post-Golgi trafficking > clathrin coated vesicle (CCV) machinery > AP-3 cargo adaptor complex > large subunit delta (AP3D)

Organism: Arabidopsis thaliana
Source: MapMan bin assignment (PLAZA 5.0)

Genes assigned to this bin (1):
- delta-ADR (delta-adaptin)

Identifier: 22.3.1.4.1
Parent bin: Vesicle trafficking > post-Golgi trafficking > clathrin coated vesicle (CCV) machinery > AP-3 cargo adaptor complex
